MapMan bin: RNA biosynthesis > RNA polymerase II-dependent transcription > transcription elongation > ELONGATOR transcription elongation complex > associated regulatory component DRL1
Species: Micromonas commoda
Database: MapMan bin assignment (PLAZA 5.0)
Identifier: 15.3.5.2.7
Parent bin: RNA biosynthesis > RNA polymerase II-dependent transcription > transcription elongation > ELONGATOR transcription elongation complex

Genes assigned to this bin (1):
- MCO02G221
